EMBL GEMs Owenweeksia hongkongensis DSM 17368: Methylglyoxal Metabolism
Organism: Owenweeksia hongkongensis DSM 17368
5 reactions and 4 genes.
The model file names no subsystems; reactions are grouped by the subsystem or pathway that their identifiers have in BiGG, VMH, KEGG or MetaCyc, so a group may be only a fragment of its pathway.

- H2O + (R)-S-Lactoylglutathione => Reduced glutathione + H+ + D-Lactate in the cytosol. Hydroxyacylglutathione hydrolase (EC 3.1.2.6), encoded by WP_014203243.1.
- H+ + D-Lactaldehyde + NADH <=> (R)-Propane-1,2-diol + NAD+ in the cytosol. Lacaldehyde reductase (R-propane-1,2-diol forming) (EC 1.1.1.77), no gene assigned.
- Dihydroxyacetone phosphate => Methylglyoxal + Phosphate in the cytosol. Methylglyoxal synthase (EC 4.2.3.3), encoded by WP_014201688.1 (can also be spontaneous).
- H+ + Methylglyoxal + NADPH => Acetol + NADP+ in the cytosol. Aldose reductase (methylglyoxal) (EC 1.1.1.-), encoded by WP_014202657.1.
- H+ + Methylglyoxal + NADPH => L-Lactaldehyde + NADP+ in the cytosol. L-Lactaldehyde:NADP+ 1-oxidoreductase (EC 1.2.1.49), encoded by WP_014200824.1.

Genes: WP_014202657.1, WP_014203243.1, WP_014200824.1, WP_014201688.1